L-isoleucine biosynthesis in Halomonas nitroreducens

Class: Amino-acid biosynthesis. Proteins placed by automatic annotation (unreviewed entries).

Sub-pathway: 2-oxobutanoate from L-threonine
Step 1 of 1: threonine ammonia-lyase (EC 4.3.1.19). Genes: ilvA (EKG36_05890, A0A431V5J2)
  L-threonine = 2-oxobutanoate + NH4(+) [RHEA:22108]

Sub-pathway: L-isoleucine from 2-oxobutanoate
Step 1 of 4: acetolactate synthase (EC 2.2.1.6). Genes: ilvN (EKG36_13695, A0A3S0HR97), EKG36_13700 (A0A3S0K1W0)
  2 pyruvate + H(+) = (2S)-2-acetolactate + CO2 [RHEA:25249]
Step 2 of 4: ketol-acid reductoisomerase (NADP(+)) (EC 1.1.1.86); ketol-acid reductoisomerase [NAD(P)(+)] (EC 1.1.1.383). Genes: ilvC (EKG36_13685, A0A3S0KPP3)
  (2R)-2,3-dihydroxy-3-methylbutanoate + NADP(+) = (2S)-2-acetolactate + NADPH + H(+) [RHEA:22068]
  (2R,3R)-2,3-dihydroxy-3-methylpentanoate + NADP(+) = (S)-2-ethyl-2-hydroxy-3-oxobutanoate + NADPH + H(+) [RHEA:13493]
Step 3 of 4: dihydroxy-acid dehydratase (EC 4.2.1.9). Genes: ilvD (EKG36_01720, A0A3S0K0H6)
  (2R)-2,3-dihydroxy-3-methylbutanoate = 3-methyl-2-oxobutanoate + H2O [RHEA:24809]
  (2R,3R)-2,3-dihydroxy-3-methylpentanoate = (S)-3-methyl-2-oxopentanoate + H2O [RHEA:27694]
Step 3 of 4: dihydroxy-acid dehydratase (EC 4.2.1.9). Genes: ilvD (EKG36_00350, A0A3S0K057)
  (2R,3R)-2,3-dihydroxy-3-methylpentanoate = (S)-3-methyl-2-oxopentanoate + H2O [RHEA:27694]
  (2R)-2,3-dihydroxy-3-methylbutanoate = 3-methyl-2-oxobutanoate + H2O [RHEA:24809]
Step 4 of 4: branched-chain-amino-acid transaminase (EC 2.6.1.42). Genes: EKG36_13565 (A0A3S0JWU7)
  L-leucine + 2-oxoglutarate = 4-methyl-2-oxopentanoate + L-glutamate [RHEA:18321]
  L-valine + 2-oxoglutarate = 3-methyl-2-oxobutanoate + L-glutamate [RHEA:24813]
  L-isoleucine + 2-oxoglutarate = (S)-3-methyl-2-oxopentanoate + L-glutamate [RHEA:24801]
Step 4 of 4: branched-chain-amino-acid transaminase (EC 2.6.1.42). Genes: ilvE (EKG36_03365, A0A3S0JCP5)
  L-valine + 2-oxoglutarate = 3-methyl-2-oxobutanoate + L-glutamate [RHEA:24813]
  L-leucine + 2-oxoglutarate = 4-methyl-2-oxopentanoate + L-glutamate [RHEA:18321]
  L-isoleucine + 2-oxoglutarate = (S)-3-methyl-2-oxopentanoate + L-glutamate [RHEA:24801]
